# Glyoxylate and dicarboxylate metabolism - Kocuria flava
KEGG pathway kfv00630
Organism: Kocuria flava (Prokaryotes > Bacteria > Actinomycetota > Kocuria)
Genes are placed on KEGG's reference pathway by orthology. The organism may not use every step.
Class: Metabolism > Carbohydrate metabolism

Glyoxylate cycle (module M00012, complete in this genome):
Step 1: Acetyl-CoA + Oxaloacetate <=> Citrate. Citrate + CoA <=> Acetyl-CoA + H2O + Oxaloacetate (R00351, EC 2.3.3.1, 2.3.3.5). Catalysed by citrate synthase: gltA (AS188_13375); 2-methylcitrate synthase: AS188_08760.
Step 2: Citrate <=> cis-Aconitate. Citrate <=> cis-Aconitate + H2O (R01325, EC 4.2.1.3). Catalysed by aconitate hydratase A / 2-methylisocitrate dehydratase: acnA (AS188_09255).
Step 3: cis-Aconitate <=> Isocitrate. Isocitrate <=> cis-Aconitate + H2O (R01900, EC 4.2.1.3). Catalysed by aconitate hydratase A / 2-methylisocitrate dehydratase: acnA.
Step 4: Isocitrate => Glyoxylate. Isocitrate <=> Succinate + Glyoxylate (R00479, EC 4.1.3.1). Catalysed by isocitrate/methylisocitrate lyase: AS188_14505.
Step 5: Acetyl-CoA + Glyoxylate <=> (S)-Malate. (S)-Malate + CoA <=> Acetyl-CoA + H2O + Glyoxylate (R00472, EC 2.3.3.9). Catalysed by malate synthase: AS188_04920, AS188_14500.
Step 6: (S)-Malate <=> Oxaloacetate. (S)-Malate + NAD+ <=> Oxaloacetate + NADH + H+ (R00342, EC 1.1.1.37). Catalysed by malate dehydrogenase: AS188_09165.

Further reactions:
- Acetyl-CoA => Acetoacetyl-CoA. 2 Acetyl-CoA <=> CoA + Acetoacetyl-CoA (R00238, EC 2.3.1.9). Catalysed by acetyl-CoA C-acetyltransferase: AS188_00800, AS188_04280, AS188_08065.
- Propanoyl-CoA => (S)-Methylmalonyl-CoA. ATP + Propanoyl-CoA + HCO3- <=> ADP + Orthophosphate + (S)-Methylmalonyl-CoA (R01859, EC 6.4.1.3). Catalysed by acetyl-CoA/propionyl-CoA/long-chain acyl-CoA carboxylase, biotin carboxylase, biotin carboxyl carrier protein: AS188_04520, AS188_07980; propionyl-CoA/long-chain acyl-CoA carboxylase carboxyl transferase subunit: AS188_08020.
- 2-Phosphoglycolate => Glycolate. 2-Phosphoglycolate + H2O <=> Glycolate + Orthophosphate (R01334, EC 3.1.3.18). Catalysed by phosphoglycolate phosphatase: AS188_09600.
- Glycolate + Oxygen <=> Glyoxylate + Hydrogen peroxide (R00475, EC 1.1.3.15). Catalysed by glycolate dehydrogenase FAD-linked subunit: AS188_05040.
- Hydrogen peroxide => Oxygen. 2 Hydrogen peroxide <=> Oxygen + 2 H2O (R00009, EC 1.11.1.6). Catalysed by catalase: AS188_05550, AS188_08650.
- Glyoxylate + L-Glutamate => 2-Oxoglutarate + Glycine. Glycine + 2-Oxoglutarate <=> Glyoxylate + L-Glutamate (R00372, EC 2.6.1.-). Catalysed by 2-aminoadipate transaminase: AS188_01280, AS188_05075.
- Glyoxylate => Glycine. L-Alanine + Glyoxylate <=> Pyruvate + Glycine (R00369, EC 2.6.1.-). Catalysed by 2-aminoadipate transaminase: AS188_01280, AS188_05075.
- Glycine => L-Serine. 5,10-Methylenetetrahydrofolate + Glycine + H2O <=> Tetrahydrofolate + L-Serine (R00945, EC 2.1.2.1). Catalysed by glycine hydroxymethyltransferase: AS188_00365, AS188_03530, AS188_06915.
- Glycine => Ammonia. Glycine + Tetrahydrofolate + NAD+ <=> 5,10-Methylenetetrahydrofolate + Ammonia + CO2 + NADH + H+ (R01221, EC 1.4.1.27). Catalysed by glycine cleavage system P protein (glycine dehydrogenase): AS188_00350, AS188_14140; dihydrolipoyl dehydrogenase: AS188_09125; glycine cleavage system T protein (aminomethyltransferase): AS188_00355, AS188_14135; glycine cleavage system H protein: AS188_00360, AS188_08850.
- Glyoxylate => 2-Hydroxy-3-oxopropanoate. 2 Glyoxylate <=> 2-Hydroxy-3-oxopropanoate + CO2 (R00013, EC 4.1.1.47). Catalysed by tartronate-semialdehyde synthase: AS188_04895.
- Formate <=> CO2. Formate + NAD+ <=> H+ + CO2 + NADH (R00519, EC 1.17.1.9). Catalysed by formate dehydrogenase major subunit: AS188_13515; formate dehydrogenase iron-sulfur subunit: AS188_13505.
- Glycolate => Glyoxylate. Glycolate + Acceptor <=> Glyoxylate + Reduced acceptor (R00476, EC 1.1.99.14). Catalysed by glycolate dehydrogenase FAD-linked subunit: AS188_05040.
- L-Glutamate => L-Glutamine. ATP + L-Glutamate + Ammonia <=> ADP + Orthophosphate + L-Glutamine (R00253, EC 6.3.1.2). Catalysed by glutamine synthetase: AS188_09075, AS188_09085.
- Hydroxypyruvate <=> 2-Hydroxy-3-oxopropanoate (R01394, EC 5.3.1.22). Catalysed by hydroxypyruvate isomerase: AS188_04905, AS188_06795.
- D-Glycerate <=> 2-Hydroxy-3-oxopropanoate. D-Glycerate + NAD+ <=> 2-Hydroxy-3-oxopropanoate + NADH + H+ (R01745, EC 1.1.1.60). Catalysed by 2-hydroxy-3-oxopropionate reductase: AS188_04900.
- D-Glycerate <=> 2-Hydroxy-3-oxopropanoate. D-Glycerate + NADP+ <=> 2-Hydroxy-3-oxopropanoate + NADPH + H+ (R01747, EC 1.1.1.60). Catalysed by 2-hydroxy-3-oxopropionate reductase: AS188_04900.
- D-Glycerate => 2-Phospho-D-glycerate. D-Glycerate + ATP <=> 2-Phospho-D-glycerate + ADP (R08572, EC 2.7.1.165). Catalysed by glycerate 2-kinase: AS188_04890, AS188_10190.
- Acetate => Acetyl-CoA. ATP + Acetate + CoA <=> AMP + Diphosphate + Acetyl-CoA (R00235, EC 6.2.1.1). Catalysed by acetyl-CoA synthetase: AS188_00755, AS188_06190, AS188_14775.
- N-Formylderivatives => Formate. Formamide + H2O <=> Formate + Ammonia (R00524, EC 3.5.1.49). Catalysed by formamidase: AS188_04840.
- N-Formylderivatives => Formate. 10-Formyltetrahydrofolate + H2O <=> Formate + Tetrahydrofolate (R00944, EC 3.5.1.10). Catalysed by formyltetrahydrofolate deformylase: AS188_03560, AS188_06805.
- meso-Tartaric acid <=> 2-Hydroxy-3-oxosuccinate. meso-Tartaric acid + NAD+ <=> 2-Hydroxy-3-oxosuccinate + NADH + H+ (R02545, EC 1.1.1.93). Catalysed by tartrate dehydrogenase/decarboxylase / D-malate dehydrogenase: AS188_10195.
- (R,R)-Tartaric acid <=> 2-Hydroxy-3-oxosuccinate. (R,R)-Tartaric acid + NAD+ <=> 2-Hydroxy-3-oxosuccinate + NADH + H+ (R06180, EC 1.1.1.93). Catalysed by tartrate dehydrogenase/decarboxylase / D-malate dehydrogenase: AS188_10195.

Modules complete in this genome:
- Glyoxylate cycle (M00012)
- Glycine cleavage system (M00621)
